Nucleotide metabolism > deoxynucleotides > catabolism > deoxyguanidine triphosphatase (VEN4)
Fragaria vesca, MapMan bin assignment (PLAZA 5.0)

Identifier: 6.3.3.3
Parent bin: Nucleotide metabolism > deoxynucleotides > catabolism

Genes assigned to this bin (2):
- FvH4_4g34540
- FvH4_6g50610
